EMBL GEMs Actinoplanes globisporus DSM 43857, a genome-scale metabolic model of Actinoplanes globisporus DSM 43857: subsystems with one or two reactions
The model file names no subsystems; reactions are grouped by the subsystem or pathway that their identifiers have in BiGG, VMH, KEGG or MetaCyc, so a group may be only a fragment of its pathway.

Glycolysis
1. Dehydrogluconokinase (2DHGLCK), EC 2.7.1.13
   ATP + 2 H+ + 2-Dehydro-D-gluconate -> ADP + 6-Phospho-2-dehydro-D-gluconate  (cytosol)
   Genes: WP_020509304.1
2. Phosphogluconate 2 dehydrogenase (PGLCNDH), EC 1.1.1.43
   NADPH + 6-Phospho-2-dehydro-D-gluconate <-> 6-Phospho-D-gluconate + 2 H+ + NADP+  (cytosol)
   Genes: WP_020511321.1

Benzoate degradation
1. 3-oxoadipyl-CoA thiolase (3OXCOAT), EC 2.3.1.174
   CoA + 3-Oxoadipyl-CoA -> Acetyl-CoA + Succinyl-CoA  (cytosol)
   Genes: WP_020510701.1 or WP_020511423.1 or WP_020516501.1 or WP_026205371.1

Urea cycle and metabolism of amino groups
1. 4-Aminobutyraldehyde:NAD+ oxidoreductase (4ABUTD), EC 1.2.1.3
   4-Aminobutanal + H2O + NADP+ -> 4-Aminobutanoate + 2 H+ + NADPH  (cytosol)
   Genes: WP_020515644.1

Pentose and glucuronate interconversions
1. Alpha-N-arabinofuranosidase (ABFA)
   2 H2O + Alpha-L-Arabinan (3 subunits) -> 3 L-Arabinose  (extracellular space)
   Genes: WP_020517364.1
2. RBK Dr (RBK_Dr), EC 2.7.1.16, 2.7.1.47
   ATP + D-Ribulose -> ADP + H+ + D-Ribulose 5-phosphate  (cytosol)
   Genes: WP_020510636.1

Aminosugars metabolism
1. Phosphoacetylglucosamine mutase (ACGAMPM), EC 5.4.2.3
   N-Acetyl-D-glucosamine 6-phosphate <-> N-Acetyl-D-glucosamine 1-phosphate  (cytosol)
   Genes: WP_020513636.1

Carbohydrate Metabolism
1. Acetolactate decarboxylase (ACLDC), EC 4.1.1.5
   (S)-2-Acetolactate + H+ -> CO2 + R Acetoin  (cytosol)

Pyruvate Met
1. Acylphosphatase (2) (ACYP_2), EC 3.6.1.7
   Acetyl phosphate + H2O -> Acetate + H+ + Phosphate  (cytosol)
   Genes: WP_040433898.1

Nucleotides
1. Adenylate kinase (d form) (ADKd)
   DAMP + DATP <-> 2 DADP  (cytosol)
   Genes: WP_020513606.1
2. Sulfate adenylyltransferase (SADT), EC 2.7.7.4
   ATP + H+ + Sulfate -> Adenosine 5'-phosphosulfate + Diphosphate  (cytosol)
   Genes: WP_020512889.1 and WP_020512890.1

Purine synthesis
1. Adenosine kinase (ADNK3)
   Adenosine + GTP -> AMP + GDP + H+  (cytosol)
   Genes: WP_020512096.1
2. Adenosine kinase (ADNK4)
   Adenosine + DGTP -> AMP + DGDP + H+  (cytosol)
   Genes: WP_020512096.1

Transport of unknown mechanism
1. Acetamide transport, extracellular (ADtr)
   Acetamide [extracellular space] <-> Acetamide [cytosol]

Thiamine metabolism
1. 4 amino 5 hydroxymethyl 2 methylpyrimidine synthetase (AHMMPS)
   5-amino-1-(5-phospho-D-ribosyl)imidazole + 2 H+ -> 4-Amino-5-hydroxymethyl-2-methylpyrimidine + Glycolaldehyde + Phosphate  (cytosol)
   Genes: WP_020513626.1

Coenzymes and prosthetic groups
1. 4 amino 5 hydroxymethyl 2 methylpyrimidine synthetase (AHMMPS_1)
   5-amino-1-(5-phospho-D-ribosyl)imidazole + H2O -> 4-Amino-5-hydroxymethyl-2-methylpyrimidine + Glycolaldehyde + 0.5 O2 + Phosphate  (cytosol)
   Genes: WP_020513626.1

IMP Biosynthesis
1. Phosphoribosylaminoimidazole carboxylase (AIRCr), EC 4.1.1.21
   5-amino-1-(5-phospho-D-ribosyl)imidazole + CO2 <-> 5-amino-1-(5-phospho-D-ribosyl)imidazole-4-carboxylate + H+  (cytosol)
   Genes: (WP_020515646.1 and WP_026206725.1) or (WP_020516534.1 and WP_026206725.1)

Ubiquinone Biosynthesis
1. S-adenosylmethione:2-demthylmenaquinone methyltransferase (menaquinone 8) (AMMQT8)
   2-Demethylmenaquinone 8 + S-Adenosyl-L-methionine + H+ -> S-Adenosyl-L-homocysteine + Menaquinol 8  (cytosol)
   Genes: WP_051115419.1

Urea cycle/amino group metabolism
1. Arginase (ARGN), EC 3.5.3.1
   L-Arginine + H2O -> Ornithine + Urea  (cytosol)
   Genes: WP_020514175.1 or WP_020515539.1

Alternate Carbon and Nitrogen source, Amines and Polyamines Metabolism
1. Betaine-aldehyde dehydrogenase (BETALDHy), EC 1.2.1.8
   Betaine aldehyde + H2O + NADP+ -> Glycine betaine + 2 H+ + NADPH  (cytosol)
   Genes: WP_020509567.1
2. CHOLINE-SULFATASE-RXN (CHOLSH), EC 3.1.6.6
   H2O + Choline sulfate -> Choline + H+ + Sulfate  (cytosol)
   Genes: WP_020514233.1

Cellulose Metabolism
1. Cellobiose phosphorylase (CEPA), EC 2.4.1.20
   Phosphate + Cellobiose <-> D-Glucose 1-phosphate + D-Glucose  (cytosol)
   Genes: WP_020509573.1
2. Endoglucanase (beta-1,4 glc) (extracellular) (EGLUCe)
   124 H2O + Celluose (n=500 repeating units, beta-1,4 glc) -> 125 Cellulose (n=4 repeating units)  (extracellular space)
   Genes: WP_040434016.1

Methanogenesis
1. CODH2r
   H2O + 2 Ferredoxin (oxidized) 2[4Fe-4S] + Carbon monoxide -> CO2 + 2 H+ + 2 Ferredoxin (reduced) 2[4Fe-4S]  (cytosol)
   Genes: WP_020518569.1 and WP_020518570.1 and WP_026207105.1

cyanophycin metabolism
1. Cyanophycinase (CYPHYC)
   2 H2O + Cyanophycin (multi-Larginyl-poli [L--aspartic acid]) polimer (n+2) -> L-Arginine + L-Aspartate + Cyanophycin (multi-Larginyl-poli [L--aspartic acid]) polimer (n)  (cytosol)
   Genes: WP_020517616.1
2. Cyanophycin sinthetase (CYPHYS)
   L-Arginine + L-Aspartate + 2 ATP + Cyanophycin (multi-Larginyl-poli [L--aspartic acid]) polimer (n) -> 2 ADP + 2 H+ + 2 Phosphate + Cyanophycin (multi-Larginyl-poli [L--aspartic acid]) polimer (n+2)  (cytosol)
   Genes: WP_020517615.1

Folate biosynthesis
1. Dihydroneopterin aldolase (DHNPA_1)
   Dihydroneopterin -> Glycolaldehyde + 2 Amino 4 hydroxy 6 hydroxymethyl 7 8 dihydropteridine  (cytosol)

UTP/CTP de novo Synthesis
1. DHORD3, EC 1.3.3.1
   (S)-Dihydroorotate + Menaquinone 6 <-> Orotate + Menaquinol 6  (cytosol)
   Genes: WP_020517557.1

Methane metabolism
1. Formate dehydrogenase (FDH), EC 1.2.1.2
   Formate + NAD+ -> CO2 + NADH  (cytosol)
   Genes: WP_020511126.1 and WP_020511364.1

Respiratory chain
1. FRDO, EC 1.18.1.2
   NADP+ + Reduced ferredoxin <-> H+ + NADPH + Oxidized ferredoxin  (cytosol)
   Genes: WP_026205984.1 and WP_040432688.1

One carbon pool by folate
1. Glycine cleavage complex (GCCb), EC 2.1.2.10
   5,6,7,8-Tetrahydrofolate + S Aminomethyldihydrolipoylprotein -> 5,10-Methylenetetrahydrofolate + Ammonium + Dihydrolipolprotein  (cytosol)
   Genes: WP_020512077.1 or WP_026206544.1

Purine metabolism
1. Gnnuc (GNNUC), EC 3.2.2.8
   Guanosine + H2O -> Guanine + D-Ribose  (cytosol)
   Genes: WP_020509388.1
2. Nucleoside diphosphate kinase  ATPIDP (NDPK9), EC 2.7.4.6
   ATP + IDP -> ADP + ITP  (cytosol)
   Genes: WP_020512598.1

Glutathione metabolism
1. Glutathione peridoxase (GTHPi), EC 1.11.1.9
   2 Reduced glutathione + Hydrogen peroxide -> Oxidized glutathione + 2 H2O  (cytosol)
   Genes: WP_020518334.1
2. Glutathione hydralase (periplasmic) (GTHRDH_syn), EC 3.4.19, 3.4.19.13
   Reduced glutathione + H2O -> Cys-Gly + L-Glutamate  (cytosol)
   Genes: WP_020513542.1

Terpenoid backbone biosynthesis
1. Hydroxymethylglutaryl-CoA lyase (HMGL), EC 4.1.3.4
   Hydroxymethylglutaryl CoA -> Acetoacetate + Acetyl-CoA  (cytosol)
   Genes: WP_020516572.1

Fatty acid elongation
1. B-ketoacyl synthetase (palmitate, n-C16:0) (KAS8), EC 2.3.1.85
   Acetyl-CoA + 20 H+ + 7 Malonyl-CoA + 14 NADPH -> 7 CO2 + 8 CoA + 6 H2O + Hexadecanoate (n-C16:0) + 14 NADP+  (cytosol)
   Genes: WP_020516671.1 and WP_026206937.1

Channel-type facilitator
1. Potassium transport out via proton antiport (Kt3r)
   Potassium [cytosol] + H+ [extracellular space] -> H+ [cytosol] + Potassium [extracellular space]
   Genes: WP_020510865.1 or WP_020517337.1
2. Nitrite transport, extracellular (NARK)
   Nitrite [cytosol] -> Nitrite [extracellular space]
   Genes: WP_020514408.1

Laminarine Metabolism
1. Laminaribiase (LMN2)
   H2O + Laminaribiose -> 2 D-Glucose  (cytosol)
   Genes: WP_020511591.1 or WP_084699414.1
2. Laminarinase (extracellular) (LMNe)
   14 H2O + Laminarin (n=30 repeat units, beta -1,3 glc) -> 15 Laminaribiose  (extracellular space)
   Genes: WP_020512342.1

Photosynthesis
1. Mehler reaction (MEHLER), EC 1.6.3.2
   H+ + NADPH + 0.5 O2 -> H2O + NADP+  (cytosol)
   Genes: WP_020511472.1

Inositol phosphate metabolism
1. Myo Inositol 1 phosphate synthase (MI1PS), EC 5.5.1.4
   D-Glucose 6-phosphate -> 1D-myo-Inositol 1-phosphate  (cytosol)
   Genes: WP_020516457.1 or WP_026205609.1

1 2 Propanediol Catabolism
1. Methylmalonate-semialdehyde dehydrogenase (propanol) (MMSAD2), EC 1.2.1.87
   CoA + NAD+ + Propanal <-> H+ + NADH + Propanoyl-CoA  (cytosol)
   Genes: WP_020510432.1

Inositol Metabolism
1. Methylmalonate-semialdehyde dehydrogenase (malonic semialdehyde) (MMSAD3), EC 1.2.1.27
   CoA + Malonate semialdehyde + NAD+ -> Acetyl-CoA + CO2 + NADH  (cytosol)
   Genes: WP_020510432.1

Mannitol Metabolism
1. Mannitol dehydrogenase (fructose) (MNLDH2), EC 1.1.1.67
   NAD+ + D-Mannitol -> D-Fructose + H+ + NADH  (cytosol)
   Genes: WP_020509546.1
2. Mannitol dehydrogenase (MNLDHr), EC 1.1.1.255
   NAD+ + D-Mannitol <-> H+ + D-Mannose + NADH  (cytosol)
   Genes: WP_020509546.1

Sugar Metabolism
1. MOTS
   Maltoheptaose -> Maltooligosyltrehalose  (cytosol)
   Genes: WP_020517736.1
2. MOTH
   H2O + Maltooligosyltrehalose -> Maltopentaose + Trehalose  (cytosol)
   Genes: WP_085944378.1

NAD Metabolism
1. Nicotinate-mononucleotide adenylyltransferase (NADS2), EC 6.3.5.1
   ATP + Deamino-NAD+ + L-Glutamine + H2O -> AMP + L-Glutamate + H+ + NAD+ + Diphosphate  (cytosol)
   Genes: WP_020517425.1
2. Purine nucleoside phosphorylase (PNP), EC 2.4.2.1
   Phosphate + N Ribosylnicotinamide C11H15N2O5 <-> H+ + Nicotinamide + Alpha-D-Ribose 1-phosphate  (cytosol)
   Genes: WP_020515243.1

Nicotinate and nicotinamide metabolism
1. NAPRTase (NAPRT), EC 2.4.2.11
   H+ + Nicotinate + 5-Phospho-alpha-D-ribose 1-diphosphate -> Nicotinate D-ribonucleotide + Diphosphate  (cytosol)
   Genes: WP_020514193.1

Other
1. Ammomnium proton dissociation (NH3c)
   H+ + Ammonia <-> Ammonium  (cytosol)
   Genes: none (spontaneous)

Biomass and maintenance functions
1. Nucleoside-triphosphatase (ATP) (NTP1), EC 3.6.4.9
   ATP + H2O -> ADP + H+ + Phosphate  (cytosol)
   Genes: WP_020513115.1 or WP_020513486.1 or WP_020517343.1 or WP_040432826.1
2. ATP maintenance requirement (ATPM), EC 3.6.1.15, 3.6.1.3, 3.6.1.5
   ATP + H2O -> ADP + H+ + Phosphate  (cytosol)
   Genes: none (spontaneous)

Photorespiration/Glyoxylate Degredation
1. Oxalate decarboxylase (OXADC), EC 4.1.1.2
   H+ + Oxalate -> CO2 + Formate  (cytosol)
   Genes: WP_040432045.1

Gluconeogenesis
1. Pyruvate dehydrogenase (lipoamide) (PDHa), EC 1.2.4.1
   H+ + Pyruvate + Lipoamide -> CO2 + S-Acetyldihydrolipoamide  (cytosol)
   Genes: WP_020511541.1 or WP_020512597.1 or (WP_020517347.1 and WP_020517348.1)
2. Pyruvate dehydrogenase (dihydrolipoamide) reversible (PDHbr), EC 2.3.1.12
   CoA + S-Acetyldihydrolipoamide <-> Acetyl-CoA + Dihydrolipoamide  (cytosol)
   Genes: WP_020517349.1

Respiration
1. Polyphosphate kinase (PPK2r)
   ATP + Diphosphate -> ADP + Inorganic triphosphate  (cytosol)
   Genes: WP_020517436.1 or WP_026207006.1
2. Polyphosphate kinase (PPKr)
   ATP + Phosphate -> ADP + Diphosphate  (cytosol)
   Genes: WP_020517436.1

CoA Biosynthesis
1. 4'-Phosphopantothenate:L-cysteine ligase (PPNCL3), EC 6.3.2.5
   D-4'-Phosphopantothenate + ATP + L-Cysteine -> N-((R)-4-Phosphopantothenoyl)-L-cysteine + AMP + H+ + Diphosphate  (cytosol)
   Genes: WP_020517551.1

Vitamin B6 metabolism
1. Pyridoxine oxidase (PYDXNO), EC 1.4.3.5
   O2 + Pyridoxine -> Hydrogen peroxide + Pyridoxal  (cytosol)
   Genes: WP_020513643.1 or WP_020515308.1

Pyridoxine Metabolism
1. Pyridoxal oxidase (PYDXO), EC 1.4.3.5
   2 Hydrogen peroxide + Pyridoxamine -> 2 H2O + Ammonium + 0.5 O2 + Pyridoxal  (cytosol)
   Genes: WP_020515308.1

Raffinose Metabolism
1. Raffinose hydrolyzing enzyme (RAFH), EC 3.2.1.26
   H2O + Raffinose -> D-Fructose + Melibiose  (cytosol)
   Genes: WP_020515794.1

Secondary transporters
1. D sorbitol transport in via proton symport (SBTt2)
   H+ [extracellular space] + D-Sorbitol [extracellular space] -> H+ [cytosol] + D-Sorbitol [cytosol]

Cofactor Metabolism
1. SHCHF2
   Fe2+ + Sirohydrochlorin 2 -> 2 H+ + Siroheme  (cytosol)
   Genes: WP_020514556.1

Glycogen and sucrose metabolism
1. Sucrose phosphate synthase (SPS), EC 2.4.1.14
   D-Fructose 6-phosphate + UDPglucose -> H+ + Sucrose 6-phosphate + UDP  (cytosol)

Oxidoreduction of electron transfer metabolites
1. Succinyl-coA reductase (NADPH) (SSCOARy), EC 1.2.1.76
   H+ + NADPH + Succinyl-CoA <-> CoA + NADP+ + Succinic semialdehyde  (cytosol)
   Genes: WP_020517255.1

Cofactor and Prosthetic Group Metabolism
1. Hydrogen peroxide reductase (thioredoxin) (THIORDXi), EC 1.11.1.16
   Hydrogen peroxide + Reduced thioredoxin -> 2 H2O + Oxidized thioredoxin  (cytosol)
   Genes: WP_020518334.1 or (WP_020511170.1 and WP_020514250.1) or (WP_020514250.1 and WP_020514273.1)

ATP-driven transport
1. L-threonine transport via ABC system (THRabc)
   ATP [cytosol] + H2O [cytosol] + L-Threonine [extracellular space] -> ADP [cytosol] + H+ [cytosol] + Phosphate [cytosol] + L-Threonine [cytosol]
   Genes: WP_020512763.1 and WP_020513458.1 and WP_020516494.1 and WP_026206714.1 and WP_085944328.1

Tryptophan metabolism
1. Tryptophan transaminase (TRPTA), EC 2.6.1.27
   2-Oxoglutarate + L-Tryptophan <-> L-Glutamate + Indolepyruvate  (cytosol)
   Genes: WP_020509574.1 or WP_020515941.1 or WP_020515978.1 or WP_026205611.1

Aminosugar metabolism
1. UDP-N-acetyl-D-glucosamine 2-epimerase (Hydrolysis) (UAG2EMA), EC 5.1.3.7
   H2O + UDP-N-acetyl-D-glucosamine -> N-Acetyl-D-mannosamine + H+ + UDP  (cytosol)
   Genes: WP_020515258.1

Transport, ABC system
1. Urea transport via ABC system (periplasm) (UREAabcpp)
   ATP [cytosol] + H2O [cytosol] + Urea [periplasm] -> ADP [cytosol] + H+ [cytosol] + Phosphate [cytosol] + Urea [cytosol]
   Genes: WP_020511550.1 and WP_020515919.1 and WP_020515921.1 and WP_020515922.1 and WP_020515923.1